L-leucine biosynthesis in Sphingomonas taxi

Class: Amino-acid biosynthesis. Proteins placed by automatic annotation (unreviewed entries).

Sub-pathway: L-leucine from 3-methyl-2-oxobutanoate
Step 1 of 4: 2-isopropylmalate synthase (EC 2.3.3.13). Genes: leuA (MC45_08655, A0A097EFT8)
  3-methyl-2-oxobutanoate + acetyl-CoA + H2O = (2S)-2-isopropylmalate + CoA + H(+) [RHEA:21524]
Step 2 of 4: 3-isopropylmalate dehydratase (EC 4.2.1.33). Genes: leuD (MC45_10605, A0A097EGP4), leuC (MC45_10610, A0A097EGP6)
  (2R,3S)-3-isopropylmalate = (2S)-2-isopropylmalate [RHEA:32287]
Step 3 of 4: 3-isopropylmalate dehydrogenase (EC 1.1.1.85). Genes: leuB (MC45_10025, A0A097EGF0)
  (2R,3S)-3-isopropylmalate + NAD(+) = 4-methyl-2-oxopentanoate + CO2 + NADH [RHEA:32271]
Step 4 of 4: branched-chain-amino-acid transaminase (EC 2.6.1.42). Genes: MC45_01955 (A0A097ECS2)
  L-isoleucine + 2-oxoglutarate = (S)-3-methyl-2-oxopentanoate + L-glutamate [RHEA:24801]
  L-valine + 2-oxoglutarate = 3-methyl-2-oxobutanoate + L-glutamate [RHEA:24813]
  L-leucine + 2-oxoglutarate = 4-methyl-2-oxopentanoate + L-glutamate [RHEA:18321]
